Organism: Glycine max
Source: MapMan bin assignment (MapMan store resource 533)

Genes assigned to this bin (1):
- LOC100801516 (protein CHLORORESPIRATORY REDUCTION 7, chloroplastic)

MapMan bin: Photosynthesis > photophosphorylation > chlororespiration > NADH dehydrogenase-like (NDH) complex > assembly and maintenance > assembly factor (CRR7)
Identifier: 1.1.8.1.6.6
Parent bin: Photosynthesis > photophosphorylation > chlororespiration > NADH dehydrogenase-like (NDH) complex > assembly and maintenance
